Organism: Glarea lozoyensis ATCC 20868. Proteins placed by automatic annotation (unreviewed entries).

Member: 4-hydroxybenzoate polyprenyltransferase (EC 2.5.1.39). Genes: GLAREA_03149 (S3CQ21)
  an all-trans-polyprenyl diphosphate + 4-hydroxybenzoate = a 4-hydroxy-3-(all-trans-polyprenyl)benzoate + diphosphate [RHEA:44504]

Pathway: terpenoid biosynthesis (secondary metabolite biosynthesis) in Glarea lozoyensis ATCC 20868.
